EMBL GEMs Microbulbifer thermotolerans DAU221: Transport, extracellular
Organism: Microbulbifer thermotolerans DAU221
29 reactions and 18 genes.
The model file names no subsystems; reactions are grouped by the subsystem or pathway that their identifiers have in BiGG, VMH, KEGG or MetaCyc, so a group may be only a fragment of its pathway.

1. 4 aminobutyrate reversible transport in via proton symport (ABUTt2r)
   4-Aminobutanoate [extracellular space] + H+ [extracellular space] ⇌ 4-Aminobutanoate [cytosol] + H+ [cytosol]

2. Acetaldehyde reversible transport (ACALDt)
   Acetaldehyde [extracellular space] ⇌ Acetaldehyde [cytosol]
   Genes: none (spontaneous)

3. L alanine reversible transport via proton symport (ALAt2r)
   L-Alanine [extracellular space] + H+ [extracellular space] ⇌ L-Alanine [cytosol] + H+ [cytosol]
   Genes: A3224_RS07850 [WP_067153199_1] or A3224_RS13175 [WP_067155532_1]

4. Alanine-Sodium symporter (ALAt4)
   L-Alanine [extracellular space] + Sodium [extracellular space] → L-Alanine [cytosol] + Sodium [cytosol]
   Genes: A3224_RS07850 [WP_067153199_1] or A3224_RS13175 [WP_067155532_1]

5. Benzoate transport (diffusion) (BZt)
   Benzoate [extracellular space] ⇌ Benzoate [cytosol]
   Genes: none (spontaneous)

6. Lysine/Cadaverine antiporter (CADVt)
   1,5-Diaminopentane [cytosol] + H+ [extracellular space] + L-Lysine [extracellular space] → H+ [cytosol] + L-Lysine [cytosol] + 1,5-Diaminopentane [extracellular space]

7. Choline transport via proton symport (CHLt2)
   Choline [extracellular space] + H+ [extracellular space] ⇌ Choline [cytosol] + H+ [cytosol]
   Genes: A3224_RS04370 [WP_067151986_1]

8. CO2 transporter via diffusion (CO2t)
   CO2 [extracellular space] ⇌ CO2 [cytosol]
   Genes: none (spontaneous)

9. Deoxyribose transport via ABC system (DRIBabc)
   ATP [cytosol] + H2O [cytosol] + Deoxyribose [extracellular space] → ADP [cytosol] + H+ [cytosol] + Phosphate [cytosol] + Deoxyribose [cytosol]

10. Ethanolamine transport via diffusion  extracellular (ETHAt)
   Ethanolamine [extracellular space] ⇌ Ethanolamine [cytosol]

11. D-glucose transport in via proton symport (GLCt2)
   D-Glucose [extracellular space] + H+ [extracellular space] → D-Glucose [cytosol] + H+ [cytosol]
   Genes: A3224_RS04750 [WP_067152105_1]

12. Glycine reversible transport via proton symport (GLYt2r)
   Glycine [extracellular space] + H+ [extracellular space] ⇌ Glycine [cytosol] + H+ [cytosol]
   Genes: A3224_RS13175 [WP_067155532_1]

13. H2O transport via diffusion (H2Ot)
   H2O [extracellular space] ⇌ H2O [cytosol]
   Genes: none (spontaneous)

14. H2St
   Hydrogen sulfide [extracellular space] ⇌ Hydrogen sulfide [cytosol]
   Genes: none (spontaneous)

15. Hypoxanthine transport (HYXNt)
   Hypoxanthine [extracellular space] ⇌ Hypoxanthine [cytosol]

16. Potassium reversible transport  via proton symport (Kt2r)
   H+ [extracellular space] + Potassium [extracellular space] → H+ [cytosol] + Potassium [cytosol]
   Genes: A3224_RS00095 [WP_067149841_1] or WP_067153055.1 or A3224_RS09345 [WP_067153692_1]

17. Lactose transport via proton symport (LCTSt)
   H+ [extracellular space] + Lactose [extracellular space] ⇌ H+ [cytosol] + Lactose [cytosol]
   Genes: WP_082817594.1

18. Sodium proton antiporter  HNA is 11 (NAt3_1)
   Sodium [cytosol] + H+ [extracellular space] → H+ [cytosol] + Sodium [extracellular space]
   Genes: A3224_RS05465 [WP_067152350_1] or nhaC [WP_067154675_1] or nhaA [WP_082817493_1]

19. Sodium proton antiporter (H:NA is 1.5) (NAt3_15)
   2 Sodium [cytosol] + 3 H+ [extracellular space] → 3 H+ [cytosol] + 2 Sodium [extracellular space]
   Genes: nhaB [WP_067153622_1]

20. Ammonia reversible transport (NH4t)
   Ammonium [extracellular space] ⇌ Ammonium [cytosol]
   Genes: A3224_RS00825 [WP_067150211_1] (can also be spontaneous)

21. NMN permease (NMNP)
   NMN [extracellular space] → NMN [cytosol]
   Genes: pnuC [WP_067156783_1]

22. NO transport (diffusion) (NOt)
   Nitric oxide [extracellular space] ⇌ Nitric oxide [cytosol]

23. O2 transport  diffusion (O2t)
   O2 [extracellular space] ⇌ O2 [cytosol]
   Genes: none (spontaneous)

24. Phosphate reversible transport via symport (PIt2r)
   H+ [extracellular space] + Phosphate [extracellular space] ⇌ H+ [cytosol] + Phosphate [cytosol]
   Genes: A3224_RS13970 [WP_067155890_1]

25. L proline reversible transport via proton symport (PROt2r)
   H+ [extracellular space] + L-Proline [extracellular space] ⇌ H+ [cytosol] + L-Proline [cytosol]
   Genes: putP [WP_067154337_1]

26. Na+/Proline-L symporter (PROt4)
   Sodium [extracellular space] + L-Proline [extracellular space] → Sodium [cytosol] + L-Proline [cytosol]
   Genes: putP [WP_067154337_1]

27. SO4t4 2 (SO4t4_2)
   2 Sodium [extracellular space] + Sulfate [extracellular space] → 2 Sodium [cytosol] + Sulfate [cytosol]
   Genes: A3224_RS13060 [WP_067155480_1]

28. Spermidine transport out via proton antiport (SPMDt3)
   Spermidine [cytosol] + H+ [extracellular space] → H+ [cytosol] + Spermidine [extracellular space]
   Genes: A3224_RS03750 [WP_067151682_1]

29. Urea transport via facilitate diffusion (UREAt)
   Urea [extracellular space] ⇌ Urea [cytosol]

Genes: A3224_RS07850, A3224_RS13175, A3224_RS04370, A3224_RS04750, A3224_RS00095, WP_067153055.1, A3224_RS09345, WP_082817594.1, A3224_RS05465, nhaC, nhaA, nhaB, A3224_RS00825, pnuC, A3224_RS13970, putP, A3224_RS13060, A3224_RS03750